3,4-dihydroxybenzoate biosynthesis in Monilinia fructigena

Class: Aromatic compound metabolism. Proteins placed by automatic annotation (unreviewed entries).

Sub-pathway: 3,4-dihydroxybenzoate from 3-dehydroquinate
Step 1 of 2: 3-dehydroquinate dehydratase (EC 4.2.1.10). Genes: qutE (DID88_008997, A0A395IL14)
  3-dehydroquinate = 3-dehydroshikimate + H2O [RHEA:21096]
